allantoin degradation to ureidoglycolate II (ammonia producing)

Organism: Rosa chinensis
Source: RchinensisCyc enzyme list, placed on PMN pathways by enzyme name (computationally predicted pathway/genome database)

Reaction steps:
1. (S)-(+)-allantoin [out] + H+ [out] => (S)-(+)-allantoin [in] + H+ [in] (TRANS-RXN0-444; location: inner membrane (sensu Gram-negative Bacteria))
   no enzyme is linked to this step in the database
2. (S)-(+)-allantoin + H2O => H+ + allantoate (EC 3.5.2.5; ALLANTOINASE-RXN)
   enzyme: allantoinase, encoded by RcHm_v2.0_Chr5g0008181
3. 2 H+ + allantoate + H2O => (S)-ureidoglycine + ammonium + CO2 (EC 3.5.3.9; ALLANTOATE-DEIMINASE-RXN)
   enzyme: allantoate amidohydrolase, encoded by RcHm_v2.0_Chr5g0020791, RcHm_v2.0_Chr5g0020891, RcHm_v2.0_Chr5g0021421, RcHm_v2.0_Chr5g0021441, RcHm_v2.0_Chr5g0021521, RcHm_v2.0_Chr5g0021511, RcHm_v2.0_Chr5g0029451, RcHm_v2.0_Chr5g0029471, RcHm_v2.0_Chr1g0315031, RcHm_v2.0_Chr1g0315061, RcHm_v2.0_Chr1g0315091, RcHm_v2.0_Chr1g0315141, RcHm_v2.0_Chr1g0315151, RcHm_v2.0_Chr1g0315201, RcHm_v2.0_Chr1g0315221, RcHm_v2.0_Chr1g0315231, RcHm_v2.0_Chr1g0315241, RcHm_v2.0_Chr1g0315311, RcHm_v2.0_Chr1g0315381, RcHm_v2.0_Chr1g0315441, RcHm_v2.0_Chr1g0315471, RcHm_v2.0_Chr1g0315531, RcHm_v2.0_Chr1g0315541, RcHm_v2.0_Chr1g0315581, RcHm_v2.0_Chr1g0315591, RcHm_v2.0_Chr1g0315611
4. (S)-ureidoglycine + H2O => (S)-ureidoglycolate + ammonium (EC 3.5.3.26; URUR-RXN)
   enzyme: (S)-ureidoglycine aminohydrolase, encoded by RcHm_v2.0_Chr7g0205681

Genes (28): RcHm_v2.0_Chr5g0008181, RcHm_v2.0_Chr5g0020791, RcHm_v2.0_Chr5g0020891, RcHm_v2.0_Chr5g0021421, RcHm_v2.0_Chr5g0021441, RcHm_v2.0_Chr5g0021521, RcHm_v2.0_Chr5g0021511, RcHm_v2.0_Chr5g0029451, RcHm_v2.0_Chr5g0029471, RcHm_v2.0_Chr1g0315031, RcHm_v2.0_Chr1g0315061, RcHm_v2.0_Chr1g0315091, RcHm_v2.0_Chr1g0315141, RcHm_v2.0_Chr1g0315151, RcHm_v2.0_Chr1g0315201, RcHm_v2.0_Chr1g0315221, RcHm_v2.0_Chr1g0315231, RcHm_v2.0_Chr1g0315241, RcHm_v2.0_Chr1g0315311, RcHm_v2.0_Chr1g0315381, RcHm_v2.0_Chr1g0315441, RcHm_v2.0_Chr1g0315471, RcHm_v2.0_Chr1g0315531, RcHm_v2.0_Chr1g0315541, RcHm_v2.0_Chr1g0315581, RcHm_v2.0_Chr1g0315591, RcHm_v2.0_Chr1g0315611, RcHm_v2.0_Chr7g0205681

Identifier: PWY-5698
Pathway class: Allantoin Degradation
Part of: allantoin degradation to glyoxylate II
Evidence in the reference record: experimental

Summary (from the reference record of this pathway):
Many organisms that degrade (S)-(+)-allantoin do so with the concomitant production of ammonia. There are two steps in which ammonia can form during allantoin degradation, and the first of them is the conversion of allantoate to (S)-ureidoglycolate by the enzyme allantoate amidohydrolase, which occurs via the intermediate a (-)-ureidoglycine. Other organisms can perform this conversion in a single step with production of urea (see allantoin degradation to ureidoglycolate I (urea producing)).
